Organism: Ancylobacter tetraedralis. Proteins placed by automatic annotation (unreviewed entries).

Member: 5-amino-6-(D-ribitylamino)uracil--L-tyrosine 4-hydroxyphenyl transferase (EC 2.5.1.147); 7,8-didemethyl-8-hydroxy-5-deazariboflavin synthase (EC 4.3.1.32). Genes: FHS55_000825 (A0A839Z3P3)
  5-amino-6-(D-ribitylamino)uracil + L-tyrosine + S-adenosyl-L-methionine = 5-amino-5-(4-hydroxybenzyl)-6-(D-ribitylimino)-5,6-dihydrouracil + 2-iminoacetate + 5'-deoxyadenosine + L-methionine + H(+) [RHEA:55200]
  5-amino-5-(4-hydroxybenzyl)-6-(D-ribitylimino)-5,6-dihydrouracil + S-adenosyl-L-methionine = 7,8-didemethyl-8-hydroxy-5-deazariboflavin + 5'-deoxyadenosine + L-methionine + NH4(+) + H(+) [RHEA:55204]

Pathway: coenzyme F0 biosynthesis (cofactor biosynthesis) in Ancylobacter tetraedralis.
